A KEGG organism pathway
Organism: Bradyrhizobium betae (Prokaryotes > Bacteria > Alphaproteobacteria > Bradyrhizobium)
Projected from a reference pathway through KEGG orthologs, so not all of it need apply to this organism.

Reactions
* D-Ornithine <=> 5-Amino-2-oxopentanoic acid. D-Ornithine + 2-Oxo acid <=> 5-Amino-2-oxopentanoic acid + D-Amino acid (R02459, EC 2.6.1.21). Catalysed by D-alanine transaminase: F8237_10630.
* D-Arginine <=> 5-Guanidino-2-oxopentanoate. D-Arginine + 2-Oxo acid <=> 5-Guanidino-2-oxopentanoate + D-Amino acid (R02924, EC 2.6.1.21). Catalysed by D-alanine transaminase: F8237_10630.
* L-Alanine <=> D-Alanine (R00401, EC 5.1.1.1). Catalysed by alanine racemase: alr (F8237_01260).
* D-Alanine <=> Pyruvate. D-Alanine + 2-Oxoglutarate <=> Pyruvate + D-Glutamate (R01148, EC 2.6.1.21). Catalysed by D-alanine transaminase: F8237_10630.
* D-Alanine => D-Alanyl-D-alanine. ATP + 2 D-Alanine <=> ADP + Orthophosphate + D-Alanyl-D-alanine (R01150, EC 6.3.2.4). Catalysed by D-alanine-D-alanine ligase: F8237_09935, F8237_23755, F8237_24530.
* D-Alanine <=> Pyruvate. D-Amino acid + Pyruvate <=> 2-Oxo acid + D-Alanine (R01344, EC 2.6.1.21). Catalysed by D-alanine transaminase: F8237_10630.
* D-Glutamine => D-Glutamate. D-Glutamine + H2O <=> D-Glutamate + Ammonia (R01579, EC 3.5.1.2). Catalysed by glutaminase: glsA (F8237_02155); phosphoribosylformylglycinamidine synthase subunit PurQ / glutaminase: purQ (F8237_27645).
* D-Glutamate => UDP-N-acetylmuramoyl-L-alanyl-D-glutamate. ATP + UDP-N-acetylmuramoyl-L-alanine + D-Glutamate <=> ADP + Orthophosphate + UDP-N-acetylmuramoyl-L-alanyl-D-glutamate (R02783, EC 6.3.2.9). Catalysed by UDP-N-acetylmuramoylalanine--D-glutamate ligase: F8237_23730.
* N-Acetyl-D-glutamate <=> N-Acetyl-L-glutamate (R13097, EC 5.1.1.25). Catalysed by L-Ala-D/L-Glu epimerase / N-acetyl-D-glutamate racemase: F8237_26900.
* L-Glutamate <=> D-Glutamate (R00260, EC 5.1.1.3). Catalysed by glutamate racemase: F8237_27750.
* D-Phenylalanine => Phenylpyruvate. D-Phenylalanine + H2O + Quinone <=> Phenylpyruvate + Ammonia + Hydroquinone (R01374, EC 1.4.5.1). Catalysed by D-amino-acid dehydrogenase: F8237_08660, F8237_22660, F8237_28295.
* D-Phenylalanine <=> Phenylpyruvate. D-Phenylalanine + 2-Oxoglutarate <=> Phenylpyruvate + D-Glutamate (R01582, EC 2.6.1.21). Catalysed by D-alanine transaminase: F8237_10630.
* D-Threonine <=> Acetaldehyde + Glycine. D-Threonine <=> Glycine + Acetaldehyde (R08195, EC 4.1.2.42). Catalysed by D-threonine aldolase: F8237_20440.
* LL-2,6-Diaminoheptanedioate <=> meso-2,6-Diaminoheptanedioate (R02735, EC 5.1.1.7). Catalysed by diaminopimelate epimerase: F8237_16200.
* meso-2,6-Diaminoheptanedioate => L-Lysine. meso-2,6-Diaminoheptanedioate <=> L-Lysine + CO2 (R00451, EC 4.1.1.20). Catalysed by diaminopimelate decarboxylase: lysA (F8237_11415).
* D-Lysine => 6-Amino-2-oxohexanoate. D-Lysine + 2-Oxo acid <=> 6-Amino-2-oxohexanoate + D-Amino acid (R02851, EC 2.6.1.21). Catalysed by D-alanine transaminase: F8237_10630.

The pathway described above: D-Amino acid metabolism - Bradyrhizobium betae
KEGG pathway bbet00470
Class: Metabolism > Metabolism of other amino acids
